MapMan bin: Phytohormone action > cytokinin > conjugation and degradation > cytokinin dehydrogenase
Species: Brassica rapa
Database: MapMan bin assignment (PLAZA 5.0)
Identifier: 11.4.3.2
Parent bin: Phytohormone action > cytokinin > conjugation and degradation

Genes assigned to this bin (10):
BraA02t05952Z BraA03t14964Z BraA10t43519Z BraA07t31639Z BraA09t40918Z BraA07t27918Z BraA10t43962Z BraA04t18625Z BraA02t05627Z BraA09t36883Z
